A KEGG organism pathway
Organism: Anoxybacteroides amylolyticum (Prokaryotes > Bacteria > Bacilli > Anoxybacteroides)
The steps and any description are KEGG's general ones. This genome's genes are matched to them by orthology.

Reaction sequence 1 (genes listed for only part of it):
Step 1: D-Mannose => D-Mannose 6-phosphate. Reaction R01326. No gene is listed for this step.
Step 2: D-Mannose 6-phosphate <=> D-Mannose 1-phosphate (R01818, EC 5.4.2.8). Catalysed by mannose-1-phosphate guanylyltransferase / phosphomannomutase: GFC30_2647.
Step 3: D-Mannose 1-phosphate => GDP-mannose. GTP + D-Mannose 1-phosphate <=> Diphosphate + GDP-mannose (R00885, EC 2.7.7.13). Catalysed by mannose-1-phosphate guanylyltransferase / phosphomannomutase: GFC30_2647.

Further reactions:
- D-Fructose => D-Fructose 6-phosphate. ATP + D-Fructose <=> ADP + D-Fructose 6-phosphate (R00760, EC 2.7.1.4). Catalysed by fructokinase: GFC30_421.
- D-Fructose 6-phosphate => D-Fructose 1,6-bisphosphate. ATP + D-Fructose 6-phosphate <=> ADP + D-Fructose 1,6-bisphosphate (R00756, EC 2.7.1.11). Catalysed by 6-phosphofructokinase 1: pfkA (GFC30_3053).
- D-Fructose 1,6-bisphosphate => D-Fructose 6-phosphate. D-Fructose 1,6-bisphosphate + H2O <=> D-Fructose 6-phosphate + Orthophosphate (R00762, EC 3.1.3.11). Catalysed by fructose-1,6-bisphosphatase II: glpX (GFC30_344).
- D-Fructose 1,6-bisphosphate <=> D-Glyceraldehyde 3-phosphate. D-Fructose 1,6-bisphosphate <=> Glycerone phosphate + D-Glyceraldehyde 3-phosphate (R01068, EC 4.1.2.13). Catalysed by fructose-bisphosphate aldolase, class II: fba (GFC30_341).
- D-Glyceraldehyde 3-phosphate <=> Glycerone phosphate (R01015, EC 5.3.1.1). Catalysed by triosephosphate isomerase (TIM): tpiA (GFC30_582).
- D-Fructose 1-phosphate <=> Glycerone phosphate + D-Glyceraldehyde (R02568, EC 4.1.2.13). Catalysed by fructose-bisphosphate aldolase, class II: fba.
- D-Fructose 1-phosphate => D-Fructose 1,6-bisphosphate. ATP + D-Fructose 1-phosphate <=> ADP + D-Fructose 1,6-bisphosphate (R13203, EC 2.7.1.56). Catalysed by 1-phosphofructokinase: pfkB (GFC30_2141).
- D-Fructose => D-Fructose 1-phosphate. Protein N(pi)-phospho-L-histidine + D-Fructose <=> Protein histidine + D-Fructose 1-phosphate (R03232, EC 2.7.1.202). Catalysed by fructose PTS system EIIBC or EIIC component: fruA (GFC30_2140).
- D-Allose 6-phosphate <=> D-Allulose 6-phosphate (R09030, EC 5.3.1.6). Catalysed by ribose 5-phosphate isomerase B: rpiB (GFC30_361).
- D-Mannitol 1-phosphate <=> D-Fructose 6-phosphate. D-Mannitol 1-phosphate + NAD+ <=> D-Fructose 6-phosphate + NADH + H+ (R00758, EC 1.1.1.17). Catalysed by mannitol-1-phosphate 5-dehydrogenase: GFC30_1710.
- Mannitol => D-Mannitol 1-phosphate. Protein N(pi)-phospho-L-histidine + Mannitol <=> Protein histidine + D-Mannitol 1-phosphate (R02704, EC 2.7.1.197). Catalysed by mannitol PTS system EIIA component: mtlF (GFC30_1709); mannitol PTS system EIICBA or EIICB component: mtlA (GFC30_1707).

This pathway is Fructose and mannose metabolism - Anoxybacteroides amylolyticum.
KEGG pathway aamy00051
Class: Metabolism > Carbohydrate metabolism
